evm.TU.supercontig_118.26 targets
Carica papaya, PlantRegMap

Method: promoter scan with the factor's binding motif, no further support

Genes with the motif in their promoter (236):
evm.TU.supercontig_64.2, evm.TU.supercontig_11.7, gevm.TU.contig_31285.1, evm.TU.contig_37041, evm.TU.supercontig_139.53, evm.TU.supercontig_516.2, evm.TU.supercontig_71.32, evm.TU.supercontig_11.99, evm.TU.supercontig_31.89, evm.TU.supercontig_71.33, evm.TU.supercontig_89.32, evm.TU.supercontig_75.65, evm.TU.supercontig_4219.1, evm.TU.supercontig_6.264, evm.TU.supercontig_42.99, evm.TU.supercontig_56.114, evm.TU.supercontig_12.67, evm.TU.supercontig_29.114, evm.TU.supercontig_736.3, evm.TU.supercontig_3.304, evm.TU.supercontig_260.6, evm.TU.supercontig_139.28, evm.TU.supercontig_162.17, evm.TU.supercontig_34.137, evm.TU.supercontig_3.113,
evm.TU.supercontig_1.196, evm.TU.supercontig_3016.1, evm.TU.supercontig_23.98, evm.TU.supercontig_3060.1, evm.TU.supercontig_625.3, evm.TU.supercontig_5.145, evm.TU.supercontig_10.252, evm.TU.supercontig_55.68, evm.TU.supercontig_29.108, evm.TU.supercontig_173.12, evm.TU.supercontig_41.12, evm.TU.supercontig_9.13, evm.TU.supercontig_736.1, evm.TU.contig_33972, evm.TU.supercontig_277.7, evm.TU.supercontig_27.112, evm.TU.supercontig_211.16, evm.TU.supercontig_39.1, evm.TU.supercontig_133.10, evm.TU.supercontig_9.45, evm.TU.supercontig_27.181, evm.TU.supercontig_86.56, evm.TU.supercontig_327.5, evm.TU.supercontig_65.66, evm.TU.supercontig_29.131,
evm.TU.supercontig_28.12, evm.TU.supercontig_3.148, evm.TU.supercontig_85.29, evm.TU.supercontig_128.8, evm.TU.supercontig_103.65, evm.TU.supercontig_91.51, evm.TU.supercontig_57.53, evm.TU.supercontig_90.22, evm.TU.supercontig_185.10, evm.TU.contig_46017, evm.TU.supercontig_105.5, evm.TU.supercontig_76.58, evm.TU.supercontig_18.230, evm.TU.supercontig_14.101, evm.TU.supercontig_165.10, evm.TU.supercontig_1639.1, evm.TU.supercontig_24.75, evm.TU.supercontig_34.98, evm.TU.supercontig_165.50, evm.TU.supercontig_547.1, evm.TU.supercontig_108.1, evm.TU.supercontig_758.3, evm.TU.supercontig_3.386, evm.TU.supercontig_209.30, evm.TU.supercontig_2226.1,
evm.TU.supercontig_59.106, evm.TU.supercontig_43.46, evm.TU.supercontig_19.119, evm.TU.supercontig_89.58, evm.TU.supercontig_1954.1, evm.TU.supercontig_75.62, evm.TU.contig_30398, evm.TU.supercontig_18.164, evm.TU.supercontig_30.129, evm.TU.contig_36643, evm.TU.supercontig_70.51, evm.TU.supercontig_3.170, evm.TU.supercontig_74.39, evm.TU.supercontig_70.36, evm.TU.supercontig_348.10, evm.TU.supercontig_129.6, evm.TU.supercontig_15.87, evm.TU.supercontig_1.416, evm.TU.supercontig_72.62, evm.TU.supercontig_686.3, evm.TU.supercontig_20.96, evm.TU.supercontig_11.119, evm.TU.supercontig_19.121, evm.TU.supercontig_17.164, evm.TU.supercontig_97.56,
evm.TU.supercontig_386.2, evm.TU.contig_34551, evm.TU.contig_41437, evm.TU.supercontig_200.10, evm.TU.supercontig_282.2, evm.TU.supercontig_131.62, evm.TU.supercontig_20.225, evm.TU.supercontig_195.10, evm.TU.supercontig_0.61, evm.TU.supercontig_109.15, evm.TU.supercontig_3.254, gevm.TU.contig_30908.2, evm.TU.contig_36966, evm.TU.supercontig_776.2, evm.TU.contig_37906, evm.TU.supercontig_28.86, evm.TU.supercontig_7.210, evm.TU.supercontig_347.5, evm.TU.supercontig_113.60, evm.TU.supercontig_126.49, evm.TU.supercontig_68.20, evm.TU.supercontig_280.3, evm.TU.supercontig_97.88, evm.TU.supercontig_21.139, evm.TU.supercontig_40.41,
evm.TU.supercontig_128.61, evm.TU.supercontig_7.230, evm.TU.supercontig_161.4, evm.TU.supercontig_263.23, evm.TU.supercontig_3.275, evm.TU.supercontig_863.1, evm.TU.contig_34455, evm.TU.supercontig_17.65, evm.TU.supercontig_33.97, evm.TU.supercontig_1802.2, evm.TU.supercontig_91.61, evm.TU.supercontig_9.28, evm.TU.supercontig_30.73, evm.TU.supercontig_51.89, evm.TU.supercontig_61.4, evm.TU.supercontig_9.3, evm.TU.contig_37642, evm.TU.supercontig_6.36, evm.TU.supercontig_40.45, evm.TU.supercontig_73.65, evm.TU.supercontig_53.2, evm.TU.supercontig_52.128, evm.TU.supercontig_1.187, evm.TU.supercontig_104.37, evm.TU.supercontig_30.16,
evm.TU.contig_29749, evm.TU.supercontig_139.54, evm.TU.contig_46312, evm.TU.supercontig_46.121, evm.TU.supercontig_439.5, evm.TU.supercontig_5.88, evm.TU.supercontig_6.385, gevm.TU.contig_24748.2, evm.TU.supercontig_67.81, evm.TU.supercontig_3.467, evm.TU.supercontig_65.107, evm.TU.supercontig_47.77, evm.TU.supercontig_190.13, evm.TU.supercontig_84.119, evm.TU.supercontig_1556.2, evm.TU.supercontig_3.156, evm.TU.supercontig_33.164, evm.TU.contig_33903, evm.TU.supercontig_42.100, evm.TU.contig_34044, evm.TU.supercontig_170.36, evm.TU.supercontig_13.82, evm.TU.supercontig_228.25, evm.TU.supercontig_131.36, evm.TU.supercontig_36.78,
evm.TU.contig_39085, evm.TU.supercontig_97.52, evm.TU.supercontig_7.145, evm.TU.supercontig_1.36, evm.TU.supercontig_65.62, evm.TU.supercontig_1.244, evm.TU.supercontig_116.22, evm.TU.contig_37644, evm.TU.supercontig_2817.1, evm.TU.supercontig_2684.2, evm.TU.supercontig_56.65, evm.TU.contig_36552, evm.TU.supercontig_119.25, evm.TU.contig_28458, evm.TU.supercontig_79.5, evm.TU.supercontig_3.114, evm.TU.supercontig_3.274, evm.TU.supercontig_104.36, evm.TU.supercontig_21.86, evm.TU.supercontig_197.1, evm.TU.supercontig_18.130, evm.TU.supercontig_27.180, evm.TU.supercontig_64.155, evm.TU.supercontig_654.3, evm.TU.supercontig_152.35,
evm.TU.supercontig_83.45, evm.TU.supercontig_36.18, evm.TU.supercontig_108.19, evm.TU.supercontig_82.3, evm.TU.supercontig_1507.1, evm.TU.supercontig_13.31, evm.TU.supercontig_101.30, evm.TU.supercontig_4.100, gevm.TU.contig_26687.2, evm.TU.supercontig_90.32, evm.TU.supercontig_190.25, evm.TU.supercontig_43.86, evm.TU.supercontig_35.26, evm.TU.supercontig_17.58, gevm.TU.contig_31610.1, evm.TU.supercontig_53.120, evm.TU.supercontig_38.13, evm.TU.supercontig_42.23, evm.TU.supercontig_50.146, evm.TU.supercontig_998.2, evm.TU.supercontig_807.4, evm.TU.contig_32339, evm.TU.supercontig_1967.1, evm.TU.supercontig_104.50, evm.TU.supercontig_44.8,
evm.TU.supercontig_139.6, evm.TU.supercontig_70.102, evm.TU.supercontig_348.6, evm.TU.contig_38767, evm.TU.supercontig_347.14, evm.TU.supercontig_960.1, evm.TU.supercontig_81.53, gevm.TU.contig_35554.1, gevm.TU.contig_31965.1, evm.TU.supercontig_21.172, evm.TU.supercontig_10.56
